Fatty acid metabolism in Trema orientale

Class: Lipid metabolism. Proteins placed by automatic annotation (unreviewed entries).

Member: long-chain-fatty-acid--CoA ligase (EC 6.2.1.3). Genes: TorRG33x02_336920 (A0A2P5AZJ0), TorRG33x02_336740 (A0A2P5AZZ3), TorRG33x02_286570 (A0A2P5CFT3), TorRG33x02_020060 (A0A2P5FWR0)
  a long-chain fatty acid + ATP + CoA = a long-chain fatty acyl-CoA + AMP + diphosphate [RHEA:15421]
Other members. Genes: TorRG33x02_294570 (A0A2P5C7Y9), TorRG33x02_044540 (A0A2P5FPH6), TorRG33x02_037960 (A0A2P5FRG2), TorRG33x02_037970 (A0A2P5FRK6)
